Heme O biosynthesis in Paragemmobacter kunshanensis

Class: Porphyrin-containing compound metabolism. Proteins placed by automatic annotation (unreviewed entries).

Sub-pathway: heme O from protoheme
Step 1 of 1: heme o synthase (EC 2.5.1.141). Genes: ctaB (G5V65_16475, A0A6M1UAZ0)
  heme b + (2E,6E)-farnesyl diphosphate + H2O = Fe(II)-heme o + diphosphate [RHEA:28070]
